Pyridoxal 5'-phosphate salvage in Parvularcula dongshanensis

Class: Cofactor metabolism. Proteins placed by automatic annotation (unreviewed entries).

Sub-pathway: pyridoxal 5'-phosphate from pyridoxine 5'-phosphate
Step 1 of 1: pyridoxal 5'-phosphate synthase (EC 1.4.3.5). Genes: pdxH (GGQ59_002280, A0A840I4F2)
  pyridoxine 5'-phosphate + O2 = pyridoxal 5'-phosphate + H2O2 [RHEA:15149]
  pyridoxamine 5'-phosphate + O2 + H2O = pyridoxal 5'-phosphate + H2O2 + NH4(+) [RHEA:15817]
